Kalax.0171s0008 targets (part 1 of 3)
Kalanchoe marnieriana, PlantRegMap

Method: promoter scan with the factor's binding motif, no further support

Genes with the motif in their promoter (4697):
Kalax.0356s0013, Kalax.0439s0008, Kalax.0207s0027, Kalax.0172s0040, Kalax.0118s0086, Kalax.0344s0009, Kalax.0407s0042, Kalax.0761s0009, Kalax.1327s0005, Kalax.0502s0025, Kalax.0154s0003, Kalax.0659s0010, Kalax.0196s0070, Kalax.0073s0055, Kalax.0003s0008, Kalax.0055s0020, Kalax.0025s0017, Kalax.0089s0029, Kalax.0173s0054, Kalax.0034s0060, Kalax.0002s0259, Kalax.0365s0015, Kalax.0377s0016, Kalax.0839s0007, Kalax.0782s0009,
Kalax.0012s0007, Kalax.0007s0195, Kalax.0030s0038, Kalax.0196s0087, Kalax.0485s0006, Kalax.0246s0020, Kalax.0963s0002, Kalax.0031s0037, Kalax.0048s0019, Kalax.0592s0021, Kalax.0407s0036, Kalax.0208s0018, Kalax.0089s0071, Kalax.0385s0033, Kalax.0064s0071, Kalax.0573s0017, Kalax.0007s0147, Kalax.0011s0199, Kalax.0111s0058, Kalax.0189s0074, Kalax.0713s0011, Kalax.0002s0231, Kalax.1579s0002, Kalax.0029s0119, Kalax.0097s0082,
Kalax.0086s0078, Kalax.0046s0086, Kalax.0771s0008, Kalax.0479s0027, Kalax.1288s0005, Kalax.0022s0154, Kalax.0096s0029, Kalax.0012s0080, Kalax.1549s0001, Kalax.1046s0004, Kalax.0103s0006, Kalax.0085s0101, Kalax.1073s0008, Kalax.0095s0069, Kalax.0492s0040, Kalax.1194s0003, Kalax.0236s0023, Kalax.0462s0029, Kalax.0262s0034, Kalax.0054s0085, Kalax.0118s0028, Kalax.0347s0026, Kalax.0229s0009, Kalax.0009s0269, Kalax.0085s0024,
Kalax.0069s0085, Kalax.1155s0008, Kalax.1714s0001, Kalax.0248s0048, Kalax.0065s0056, Kalax.0053s0148, Kalax.0163s0030, Kalax.0031s0112, Kalax.0208s0019, Kalax.0253s0017, Kalax.0149s0031, Kalax.0287s0007, Kalax.0858s0007, Kalax.0177s0085, Kalax.0180s0004, Kalax.0059s0044, Kalax.0012s0250, Kalax.0109s0004, Kalax.0007s0119, Kalax.0081s0034, Kalax.1186s0009, Kalax.0014s0009, Kalax.1109s0007, Kalax.0091s0011, Kalax.0249s0014,
Kalax.0537s0022, Kalax.0569s0016, Kalax.0008s0208, Kalax.0157s0017, Kalax.0164s0035, Kalax.0862s0020, Kalax.0349s0014, Kalax.1217s0010, Kalax.0016s0076, Kalax.0810s0008, Kalax.0925s0008, Kalax.0106s0015, Kalax.0848s0002, Kalax.0056s0071, Kalax.0363s0005, Kalax.0344s0013, Kalax.0280s0011, Kalax.0527s0018, Kalax.0268s0033, Kalax.0032s0080, Kalax.0469s0010, Kalax.0671s0013, Kalax.0031s0125, Kalax.0033s0085, Kalax.0034s0063,
Kalax.0135s0075, Kalax.0154s0036, Kalax.0157s0044, Kalax.0104s0040, Kalax.1254s0011, Kalax.0041s0056, Kalax.0262s0046, Kalax.0300s0044, Kalax.0025s0041, Kalax.0129s0022, Kalax.0035s0041, Kalax.0453s0013, Kalax.0008s0226, Kalax.0095s0071, Kalax.1191s0009, Kalax.0159s0054, Kalax.0114s0105, Kalax.0216s0069, Kalax.0184s0007, Kalax.0708s0011, Kalax.0130s0074, Kalax.0232s0010, Kalax.0127s0042, Kalax.0101s0034, Kalax.0159s0062,
Kalax.1449s0007, Kalax.0012s0109, Kalax.0158s0032, Kalax.0990s0003, Kalax.0574s0010, Kalax.0041s0131, Kalax.0793s0007, Kalax.0206s0063, Kalax.0812s0012, Kalax.0083s0034, Kalax.0263s0008, Kalax.0168s0006, Kalax.0023s0093, Kalax.0315s0021, Kalax.0026s0189, Kalax.0002s0327, Kalax.0028s0103, Kalax.0015s0073, Kalax.0009s0247, Kalax.0549s0037, Kalax.0014s0035, Kalax.0758s0014, Kalax.0218s0024, Kalax.0476s0010, Kalax.0218s0017,
Kalax.0258s0085, Kalax.0020s0197, Kalax.1173s0001, Kalax.0009s0122, Kalax.0423s0004, Kalax.0019s0141, Kalax.0011s0098, Kalax.0262s0030, Kalax.0177s0076, Kalax.0009s0079, Kalax.0579s0026, Kalax.0245s0005, Kalax.0195s0010, Kalax.0037s0055, Kalax.0683s0004, Kalax.0005s0258, Kalax.0752s0021, Kalax.0006s0056, Kalax.0443s0020, Kalax.1506s0001, Kalax.0007s0062, Kalax.0020s0036, Kalax.0653s0010, Kalax.0497s0026, Kalax.0448s0024,
Kalax.0229s0011, Kalax.0130s0057, Kalax.0572s0029, Kalax.0208s0011, Kalax.0047s0092, Kalax.0592s0020, Kalax.0228s0036, Kalax.0044s0006, Kalax.0010s0143, Kalax.0102s0040, Kalax.0596s0012, Kalax.0439s0014, Kalax.0366s0035, Kalax.0377s0028, Kalax.0903s0004, Kalax.0399s0001, Kalax.0266s0016, Kalax.0317s0030, Kalax.0939s0007, Kalax.0044s0136, Kalax.0671s0008, Kalax.0198s0010, Kalax.0998s0006, Kalax.0669s0010, Kalax.1180s0004,
Kalax.0103s0027, Kalax.0136s0090, Kalax.0130s0025, Kalax.0078s0089, Kalax.0014s0149, Kalax.0435s0008, Kalax.0433s0016, Kalax.0173s0011, Kalax.0369s0013, Kalax.0164s0082, Kalax.0072s0100, Kalax.0836s0018, Kalax.0003s0163, Kalax.0233s0021, Kalax.0005s0095, Kalax.0969s0001, Kalax.0146s0061, Kalax.0063s0041, Kalax.0029s0089, Kalax.0672s0017, Kalax.0297s0051, Kalax.0375s0026, Kalax.0201s0033, Kalax.0623s0022, Kalax.0182s0008,
Kalax.0515s0026, Kalax.0554s0002, Kalax.0409s0037, Kalax.0418s0043, Kalax.0522s0039, Kalax.0073s0060, Kalax.0512s0014, Kalax.0279s0054, Kalax.0527s0007, Kalax.0089s0054, Kalax.0574s0006, Kalax.0199s0067, Kalax.0276s0009, Kalax.0017s0224, Kalax.0006s0018, Kalax.0372s0015, Kalax.0002s0060, Kalax.0292s0020, Kalax.0177s0024, Kalax.0276s0026, Kalax.0487s0030, Kalax.0017s0014, Kalax.0582s0023, Kalax.0004s0067, Kalax.0130s0017,
Kalax.0060s0107, Kalax.0889s0017, Kalax.0025s0065, Kalax.0234s0070, Kalax.0014s0072, Kalax.0108s0070, Kalax.0588s0019, Kalax.0047s0054, Kalax.1030s0014, Kalax.0638s0008, Kalax.0568s0012, Kalax.0491s0003, Kalax.0164s0064, Kalax.0155s0058, Kalax.0065s0112, Kalax.0058s0112, Kalax.0740s0007, Kalax.0012s0145, Kalax.0269s0046, Kalax.0168s0076, Kalax.0109s0005, Kalax.0061s0144, Kalax.0010s0155, Kalax.0199s0004, Kalax.0009s0126,
Kalax.0173s0053, Kalax.0402s0045, Kalax.0015s0110, Kalax.0003s0243, Kalax.0709s0021, Kalax.0025s0066, Kalax.0565s0030, Kalax.0018s0173, Kalax.0156s0034, Kalax.0773s0032, Kalax.0227s0030, Kalax.0028s0084, Kalax.0180s0052, Kalax.0067s0055, Kalax.0337s0021, Kalax.0131s0042, Kalax.0011s0193, Kalax.0902s0008, Kalax.0038s0098, Kalax.0263s0059, Kalax.0217s0067, Kalax.0001s0268, Kalax.0657s0005, Kalax.0386s0034, Kalax.0783s0015,
Kalax.0550s0002, Kalax.0545s0009, Kalax.0390s0013, Kalax.0163s0012, Kalax.0053s0128, Kalax.0574s0030, Kalax.1181s0008, Kalax.0229s0042, Kalax.0290s0003, Kalax.0046s0038, Kalax.0421s0032, Kalax.1280s0003, Kalax.0152s0055, Kalax.0632s0005, Kalax.0840s0004, Kalax.0126s0054, Kalax.0297s0032, Kalax.0818s0012, Kalax.0116s0066, Kalax.0530s0015, Kalax.0471s0025, Kalax.0018s0046, Kalax.0032s0062, Kalax.0191s0051, Kalax.0329s0052,
Kalax.0083s0056, Kalax.0090s0013, Kalax.0153s0034, Kalax.0442s0048, Kalax.0176s0034, Kalax.0027s0087, Kalax.0307s0033, Kalax.0653s0014, Kalax.0279s0002, Kalax.0029s0071, Kalax.0063s0130, Kalax.0105s0001, Kalax.0770s0003, Kalax.0760s0002, Kalax.0419s0008, Kalax.0893s0010, Kalax.1159s0003, Kalax.0061s0153, Kalax.0832s0007, Kalax.0544s0002, Kalax.0153s0002, Kalax.0470s0013, Kalax.0164s0032, Kalax.0189s0037, Kalax.0292s0047,
Kalax.0050s0111, Kalax.0778s0004, Kalax.0444s0024, Kalax.0793s0003, Kalax.0196s0004, Kalax.0688s0007, Kalax.0034s0088, Kalax.0227s0041, Kalax.0130s0071, Kalax.0041s0099, Kalax.0720s0005, Kalax.0006s0095, Kalax.0785s0022, Kalax.0047s0093, Kalax.0175s0011, Kalax.0711s0004, Kalax.0060s0001, Kalax.0008s0152, Kalax.0421s0023, Kalax.0341s0052, Kalax.0669s0003, Kalax.0545s0002, Kalax.0249s0022, Kalax.0601s0010, Kalax.0103s0019,
Kalax.0596s0005, Kalax.0275s0050, Kalax.0141s0007, Kalax.1126s0002, Kalax.0398s0007, Kalax.0796s0012, Kalax.0073s0001, Kalax.0160s0019, Kalax.0160s0040, Kalax.0439s0003, Kalax.0803s0028, Kalax.0017s0043, Kalax.0586s0024, Kalax.1910s0001, Kalax.0476s0002, Kalax.0282s0024, Kalax.0917s0012, Kalax.0385s0013, Kalax.0014s0111, Kalax.0035s0043, Kalax.0114s0054, Kalax.0021s0036, Kalax.0267s0049, Kalax.0052s0028, Kalax.1472s0008,
Kalax.0005s0197, Kalax.0011s0015, Kalax.0030s0044, Kalax.0263s0007, Kalax.0575s0004, Kalax.0420s0044, Kalax.1127s0005, Kalax.0050s0043, Kalax.0136s0015, Kalax.0185s0031, Kalax.0053s0100, Kalax.0511s0002, Kalax.0273s0007, Kalax.0007s0029, Kalax.0225s0007, Kalax.0010s0188, Kalax.0544s0037, Kalax.0029s0162, Kalax.0169s0044, Kalax.0140s0009, Kalax.0020s0155, Kalax.1566s0003, Kalax.0268s0050, Kalax.0019s0144, Kalax.0193s0055,
Kalax.0085s0108, Kalax.0148s0036, Kalax.0056s0068, Kalax.0516s0026, Kalax.0055s0110, Kalax.0046s0102, Kalax.0006s0051, Kalax.0553s0013, Kalax.0124s0030, Kalax.0143s0008, Kalax.1153s0018, Kalax.0644s0006, Kalax.0008s0062, Kalax.0391s0022, Kalax.0527s0021, Kalax.0166s0007, Kalax.0992s0004, Kalax.0045s0063, Kalax.0555s0009, Kalax.0112s0095, Kalax.1142s0010, Kalax.0326s0019, Kalax.0710s0024, Kalax.0243s0017, Kalax.0773s0014,
Kalax.0080s0022, Kalax.0074s0051, Kalax.0054s0052, Kalax.0449s0007, Kalax.0154s0015, Kalax.0410s0023, Kalax.0630s0010, Kalax.0211s0029, Kalax.0052s0027, Kalax.1677s0002, Kalax.0105s0002, Kalax.0640s0007, Kalax.0124s0026, Kalax.0101s0004, Kalax.0808s0009, Kalax.0130s0015, Kalax.0183s0063, Kalax.0004s0287, Kalax.0377s0014, Kalax.0189s0002, Kalax.0102s0046, Kalax.0141s0013, Kalax.0045s0151, Kalax.0123s0010, Kalax.0054s0046,
Kalax.0099s0048, Kalax.0084s0045, Kalax.1209s0009, Kalax.0124s0073, Kalax.1116s0003, Kalax.0179s0075, Kalax.0186s0015, Kalax.0835s0009, Kalax.0372s0005, Kalax.0654s0006, Kalax.0431s0017, Kalax.0005s0198, Kalax.0242s0016, Kalax.0462s0018, Kalax.0661s0015, Kalax.0731s0007, Kalax.0146s0073, Kalax.0008s0151, Kalax.0190s0014, Kalax.0746s0002, Kalax.0261s0036, Kalax.0142s0025, Kalax.0127s0009, Kalax.0771s0012, Kalax.0262s0055,
Kalax.0178s0092, Kalax.0140s0026, Kalax.0252s0012, Kalax.0100s0089, Kalax.0002s0149, Kalax.0131s0070, Kalax.0012s0079, Kalax.0178s0062, Kalax.0181s0047, Kalax.0116s0017, Kalax.0001s0082, Kalax.0147s0060, Kalax.0009s0155, Kalax.1434s0003, Kalax.0461s0003, Kalax.0045s0134, Kalax.0151s0033, Kalax.0010s0170, Kalax.0169s0030, Kalax.0002s0162, Kalax.0061s0148, Kalax.0776s0009, Kalax.0146s0037, Kalax.0230s0040, Kalax.0386s0010,
Kalax.0395s0037, Kalax.0258s0049, Kalax.0707s0009, Kalax.0149s0066, Kalax.0422s0031, Kalax.0415s0016, Kalax.2746s0001, Kalax.0009s0107, Kalax.0414s0012, Kalax.0005s0036, Kalax.1376s0002, Kalax.0205s0010, Kalax.0341s0056, Kalax.0101s0046, Kalax.0263s0015, Kalax.0186s0045, Kalax.0106s0042, Kalax.0279s0015, Kalax.0324s0032, Kalax.0116s0068, Kalax.0191s0006, Kalax.0251s0004, Kalax.0574s0023, Kalax.0120s0041, Kalax.0328s0022,
Kalax.2229s0001, Kalax.0566s0016, Kalax.0756s0008, Kalax.0005s0185, Kalax.0056s0025, Kalax.0346s0012, Kalax.0300s0051, Kalax.0764s0022, Kalax.0017s0213, Kalax.0509s0011, Kalax.0072s0018, Kalax.0064s0055, Kalax.0486s0009, Kalax.0246s0019, Kalax.0653s0002, Kalax.0013s0089, Kalax.0215s0012, Kalax.0192s0050, Kalax.0247s0002, Kalax.1034s0008, Kalax.0258s0043, Kalax.0147s0042, Kalax.1472s0003, Kalax.0046s0011, Kalax.0782s0013,
Kalax.1330s0001, Kalax.0354s0042, Kalax.0132s0020, Kalax.0682s0006, Kalax.0022s0012, Kalax.0010s0264, Kalax.0283s0018, Kalax.0676s0015, Kalax.0063s0088, Kalax.0576s0009, Kalax.0177s0059, Kalax.1001s0008, Kalax.0297s0030, Kalax.1103s0010, Kalax.0275s0036, Kalax.0196s0012, Kalax.0017s0056, Kalax.0114s0076, Kalax.0274s0032, Kalax.0309s0026, Kalax.0068s0026, Kalax.0993s0001, Kalax.0873s0023, Kalax.0477s0006, Kalax.0027s0116,
Kalax.0028s0156, Kalax.0611s0008, Kalax.0153s0059, Kalax.0059s0056, Kalax.0231s0002, Kalax.0393s0036, Kalax.0022s0134, Kalax.0017s0110, Kalax.0971s0005, Kalax.0016s0087, Kalax.0127s0033, Kalax.0039s0020, Kalax.0065s0045, Kalax.0356s0039, Kalax.1035s0006, Kalax.0677s0007, Kalax.0256s0001, Kalax.0869s0015, Kalax.0091s0032, Kalax.1076s0001, Kalax.0030s0126, Kalax.0576s0015, Kalax.0085s0117, Kalax.1267s0003, Kalax.0239s0044,
Kalax.0048s0084, Kalax.0865s0003, Kalax.0043s0051, Kalax.0099s0043, Kalax.0109s0070, Kalax.1066s0007, Kalax.0176s0032, Kalax.0002s0135, Kalax.0092s0055, Kalax.0297s0053, Kalax.0162s0081, Kalax.0049s0086, Kalax.0469s0029, Kalax.0132s0087, Kalax.1207s0011, Kalax.0370s0003, Kalax.0148s0025, Kalax.0479s0024, Kalax.0236s0029, Kalax.0007s0036, Kalax.0172s0039, Kalax.0009s0192, Kalax.1092s0014, Kalax.0042s0023, Kalax.0046s0063,
Kalax.0307s0043, Kalax.0206s0008, Kalax.0270s0026, Kalax.0001s0126, Kalax.0017s0082, Kalax.0741s0004, Kalax.0033s0056, Kalax.0164s0052, Kalax.0013s0174, Kalax.0033s0047, Kalax.0003s0067, Kalax.0146s0064, Kalax.0273s0057, Kalax.0363s0040, Kalax.1301s0002, Kalax.0152s0082, Kalax.0182s0007, Kalax.0500s0005, Kalax.0233s0035, Kalax.0246s0014, Kalax.0006s0096, Kalax.0277s0056, Kalax.0071s0021, Kalax.0063s0128, Kalax.0481s0011,
Kalax.1218s0008, Kalax.0003s0006, Kalax.0001s0223, Kalax.0733s0019, Kalax.0072s0092, Kalax.0517s0016, Kalax.0421s0034, Kalax.0115s0013, Kalax.0215s0008, Kalax.0196s0044, Kalax.0139s0001, Kalax.0229s0041, Kalax.0158s0065, Kalax.0677s0010, Kalax.1556s0003, Kalax.0179s0012, Kalax.0179s0009, Kalax.0499s0026, Kalax.0283s0031, Kalax.0015s0045, Kalax.0291s0031, Kalax.0997s0009, Kalax.0317s0028, Kalax.0049s0151, Kalax.0389s0012,
Kalax.0284s0019, Kalax.0171s0030, Kalax.0037s0074, Kalax.0093s0050, Kalax.0785s0004, Kalax.0357s0006, Kalax.0028s0109, Kalax.1163s0006, Kalax.0196s0098, Kalax.1235s0002, Kalax.0021s0029, Kalax.0564s0016, Kalax.0315s0034, Kalax.0004s0122, Kalax.0543s0006, Kalax.1495s0004, Kalax.0013s0228, Kalax.0220s0030, Kalax.0232s0026, Kalax.0776s0001, Kalax.0159s0026, Kalax.0447s0029, Kalax.0114s0113, Kalax.0262s0007, Kalax.0205s0003,
Kalax.0804s0014, Kalax.0021s0084, Kalax.0042s0050, Kalax.0007s0030, Kalax.1236s0006, Kalax.0266s0001, Kalax.0949s0012, Kalax.0038s0020, Kalax.0332s0018, Kalax.0545s0033, Kalax.2672s0001, Kalax.0061s0048, Kalax.0481s0017, Kalax.0093s0059, Kalax.0217s0056, Kalax.0256s0050, Kalax.0598s0014, Kalax.0236s0054, Kalax.0006s0082, Kalax.0118s0019, Kalax.0013s0086, Kalax.0968s0006, Kalax.0451s0059, Kalax.0276s0041, Kalax.0567s0033,
Kalax.0375s0055, Kalax.0402s0008, Kalax.0066s0037, Kalax.0558s0010, Kalax.0028s0173, Kalax.0345s0031, Kalax.0522s0025, Kalax.0483s0012, Kalax.0444s0028, Kalax.0437s0041, Kalax.0661s0009, Kalax.0442s0001, Kalax.0702s0015, Kalax.0252s0039, Kalax.0948s0004, Kalax.0040s0076, Kalax.0559s0028, Kalax.0283s0032, Kalax.0055s0140, Kalax.0887s0004, Kalax.0354s0017, Kalax.1192s0004, Kalax.0367s0016, Kalax.1729s0002, Kalax.0066s0034,
Kalax.0300s0034, Kalax.0410s0035, Kalax.0857s0002, Kalax.1047s0003, Kalax.0631s0014, Kalax.0042s0097, Kalax.0049s0026, Kalax.0018s0116, Kalax.0002s0155, Kalax.0230s0048, Kalax.0099s0009, Kalax.0277s0043, Kalax.0758s0007, Kalax.0817s0014, Kalax.0093s0022, Kalax.0022s0155, Kalax.0109s0009, Kalax.0216s0036, Kalax.0905s0018, Kalax.0091s0089, Kalax.0512s0008, Kalax.0522s0011, Kalax.0164s0031, Kalax.0018s0029, Kalax.0064s0003,
Kalax.0345s0054, Kalax.0229s0058, Kalax.0903s0012, Kalax.0158s0037, Kalax.0407s0025, Kalax.0945s0006, Kalax.0275s0034, Kalax.0965s0006, Kalax.1182s0010, Kalax.0726s0027, Kalax.0403s0009, Kalax.0596s0014, Kalax.0515s0022, Kalax.0996s0007, Kalax.0640s0005, Kalax.0162s0052, Kalax.0229s0055, Kalax.0012s0231, Kalax.0244s0017, Kalax.0585s0019, Kalax.0473s0037, Kalax.0033s0077, Kalax.0725s0008, Kalax.0262s0023, Kalax.1005s0009,
Kalax.0487s0020, Kalax.0622s0010, Kalax.0258s0011, Kalax.0114s0037, Kalax.0223s0019, Kalax.0100s0033, Kalax.0052s0118, Kalax.0802s0003, Kalax.0821s0022, Kalax.0218s0008, Kalax.0598s0018, Kalax.1200s0016, Kalax.0009s0046, Kalax.0327s0017, Kalax.0318s0034, Kalax.0439s0042, Kalax.0082s0064, Kalax.0196s0008, Kalax.0222s0024, Kalax.0403s0010, Kalax.0655s0003, Kalax.0456s0009, Kalax.0209s0055, Kalax.0501s0012, Kalax.0098s0028,
Kalax.0067s0109, Kalax.0042s0156, Kalax.0995s0003, Kalax.0454s0020, Kalax.0142s0048, Kalax.0136s0049, Kalax.0375s0016, Kalax.0012s0246, Kalax.0067s0114, Kalax.0552s0013, Kalax.0080s0023, Kalax.1116s0013, Kalax.0166s0074, Kalax.0157s0063, Kalax.0615s0009, Kalax.0674s0027, Kalax.0026s0185, Kalax.0088s0012, Kalax.0057s0092, Kalax.0413s0016, Kalax.0025s0016, Kalax.0701s0013, Kalax.0836s0017, Kalax.0873s0013, Kalax.0120s0036,
Kalax.0002s0161, Kalax.0055s0043, Kalax.0042s0081, Kalax.0002s0241, Kalax.0186s0004, Kalax.0779s0005, Kalax.0745s0019, Kalax.0958s0009, Kalax.0112s0013, Kalax.0618s0011, Kalax.0612s0005, Kalax.1443s0005, Kalax.0386s0003, Kalax.0073s0094, Kalax.0165s0017, Kalax.1430s0011, Kalax.0206s0006, Kalax.0162s0030, Kalax.0132s0035, Kalax.0467s0009, Kalax.0274s0031, Kalax.0160s0033, Kalax.0606s0007, Kalax.0209s0018, Kalax.0137s0076,
Kalax.0043s0135, Kalax.0854s0021, Kalax.0027s0017, Kalax.0548s0011, Kalax.0236s0022, Kalax.0280s0012, Kalax.0371s0041, Kalax.0886s0008, Kalax.0201s0032, Kalax.0907s0003, Kalax.1123s0003, Kalax.0340s0024, Kalax.0062s0103, Kalax.0375s0038, Kalax.0773s0006, Kalax.0154s0002, Kalax.0006s0034, Kalax.0003s0003, Kalax.1368s0003, Kalax.1283s0002, Kalax.0016s0036, Kalax.0095s0059, Kalax.1363s0002, Kalax.0009s0001, Kalax.0293s0009,
Kalax.0944s0010, Kalax.2853s0001, Kalax.0054s0008, Kalax.0109s0025, Kalax.0421s0026, Kalax.0038s0104, Kalax.0402s0031, Kalax.0375s0036, Kalax.0019s0121, Kalax.1558s0004, Kalax.0387s0055, Kalax.0063s0042, Kalax.0263s0006, Kalax.0464s0005, Kalax.0292s0019, Kalax.0466s0019, Kalax.0335s0019, Kalax.0203s0018, Kalax.0078s0017, Kalax.0122s0071, Kalax.1347s0001, Kalax.0178s0044, Kalax.0258s0079, Kalax.0300s0007, Kalax.0512s0028,
Kalax.0399s0022, Kalax.0358s0029, Kalax.0745s0008, Kalax.0153s0058, Kalax.0152s0015, Kalax.0605s0012, Kalax.0033s0123, Kalax.0233s0034, Kalax.0298s0023, Kalax.0112s0033, Kalax.0115s0089, Kalax.0855s0002, Kalax.0831s0007, Kalax.0579s0018, Kalax.0087s0026, Kalax.0235s0022, Kalax.0009s0061, Kalax.0267s0030, Kalax.0310s0028, Kalax.0184s0027, Kalax.1296s0001, Kalax.0040s0078, Kalax.0107s0025, Kalax.0441s0015, Kalax.0818s0001,
Kalax.0262s0009, Kalax.0540s0005, Kalax.0433s0014, Kalax.0086s0046, Kalax.0748s0014, Kalax.0603s0021, Kalax.0408s0046, Kalax.0136s0028, Kalax.0223s0045, Kalax.0012s0261, Kalax.0739s0013, Kalax.0792s0002, Kalax.0206s0015, Kalax.1594s0002, Kalax.0231s0047, Kalax.0015s0029, Kalax.0704s0019, Kalax.0033s0090, Kalax.0249s0009, Kalax.0070s0008, Kalax.0413s0003, Kalax.0008s0154, Kalax.0067s0125, Kalax.0031s0004, Kalax.0002s0292,
Kalax.0109s0032, Kalax.0057s0050, Kalax.0195s0017, Kalax.0162s0029, Kalax.0015s0122, Kalax.0793s0010, Kalax.0192s0007, Kalax.0637s0018, Kalax.0119s0069, Kalax.0058s0100, Kalax.0097s0069, Kalax.0493s0002, Kalax.0387s0006, Kalax.0540s0008, Kalax.0018s0133, Kalax.0065s0039, Kalax.0035s0114, Kalax.0419s0010, Kalax.0133s0056, Kalax.0408s0045, Kalax.0424s0007, Kalax.0376s0033, Kalax.0019s0064, Kalax.0376s0017, Kalax.0351s0022,
Kalax.0088s0061, Kalax.0698s0020, Kalax.0029s0067, Kalax.0726s0021, Kalax.0507s0017, Kalax.0077s0050, Kalax.0711s0003, Kalax.0670s0006, Kalax.0794s0003, Kalax.1059s0003, Kalax.1202s0006, Kalax.0254s0034, Kalax.0065s0053, Kalax.0071s0069, Kalax.0476s0034, Kalax.0003s0266, Kalax.0149s0069, Kalax.0632s0025, Kalax.0015s0010, Kalax.1394s0006, Kalax.1515s0004, Kalax.0512s0019, Kalax.0218s0023, Kalax.0181s0070, Kalax.0018s0064,
Kalax.0072s0068, Kalax.0060s0146, Kalax.0653s0020, Kalax.0071s0008, Kalax.0973s0011, Kalax.0879s0001, Kalax.0279s0042, Kalax.1353s0001, Kalax.0602s0004, Kalax.0020s0151, Kalax.0154s0049, Kalax.0661s0014, Kalax.0068s0062, Kalax.0084s0103, Kalax.0200s0013, Kalax.0388s0012, Kalax.0007s0142, Kalax.0762s0002, Kalax.0821s0021, Kalax.0625s0008, Kalax.0265s0023, Kalax.0021s0046, Kalax.0940s0007, Kalax.0480s0018, Kalax.0003s0253,
Kalax.0856s0003, Kalax.0128s0063, Kalax.0320s0013, Kalax.0577s0002, Kalax.0225s0051, Kalax.0166s0045, Kalax.0003s0177, Kalax.0636s0014, Kalax.0029s0045, Kalax.0103s0016, Kalax.0872s0018, Kalax.1166s0002, Kalax.0279s0029, Kalax.0027s0036, Kalax.0481s0004, Kalax.1307s0001, Kalax.0870s0018, Kalax.0230s0057, Kalax.0152s0021, Kalax.0156s0039, Kalax.0205s0053, Kalax.0256s0002, Kalax.0448s0035, Kalax.0964s0007, Kalax.0055s0018,
Kalax.0015s0139, Kalax.0181s0010, Kalax.0255s0013, Kalax.0156s0058, Kalax.0493s0023, Kalax.1444s0003, Kalax.0162s0102, Kalax.0366s0003, Kalax.0196s0040, Kalax.0099s0070, Kalax.0129s0029, Kalax.0054s0029, Kalax.0238s0075, Kalax.1114s0004, Kalax.0647s0019, Kalax.0686s0007, Kalax.0731s0018, Kalax.0263s0028, Kalax.0336s0033, Kalax.0293s0029, Kalax.0095s0014, Kalax.0372s0030, Kalax.0400s0025, Kalax.0341s0059, Kalax.0310s0072,
Kalax.0046s0010, Kalax.0024s0022, Kalax.0299s0029, Kalax.0385s0016, Kalax.0176s0024, Kalax.0608s0016, Kalax.0616s0006, Kalax.0080s0015, Kalax.0064s0057, Kalax.0073s0103, Kalax.1150s0007, Kalax.0089s0004, Kalax.0361s0003, Kalax.0337s0014, Kalax.0905s0019, Kalax.0025s0113, Kalax.0179s0001, Kalax.0300s0004, Kalax.0022s0034, Kalax.0128s0018, Kalax.0632s0009, Kalax.0154s0042, Kalax.0136s0101, Kalax.0497s0028, Kalax.1275s0007,
Kalax.0229s0012, Kalax.0444s0029, Kalax.0770s0004, Kalax.0467s0019, Kalax.0445s0036, Kalax.1343s0001, Kalax.0046s0014, Kalax.0776s0021, Kalax.0752s0019, Kalax.0965s0001, Kalax.0196s0019, Kalax.0449s0017, Kalax.0057s0052, Kalax.0517s0015, Kalax.0170s0029, Kalax.0277s0014, Kalax.0502s0007, Kalax.0464s0004, Kalax.0177s0033, Kalax.0848s0008, Kalax.1200s0011, Kalax.0097s0033, Kalax.1191s0003, Kalax.0187s0039, Kalax.0429s0019,
Kalax.0340s0005, Kalax.0846s0011, Kalax.0933s0006, Kalax.0024s0064, Kalax.0174s0016, Kalax.0125s0012, Kalax.0016s0150, Kalax.0457s0002, Kalax.0078s0042, Kalax.0481s0025, Kalax.0199s0003, Kalax.0244s0048, Kalax.0455s0015, Kalax.0928s0003, Kalax.0122s0070, Kalax.0284s0020, Kalax.0014s0100, Kalax.0647s0010, Kalax.0666s0003, Kalax.0002s0006, Kalax.0408s0019, Kalax.0205s0066, Kalax.0557s0013, Kalax.0467s0024, Kalax.0141s0072,
Kalax.0013s0112, Kalax.0044s0036, Kalax.0813s0006, Kalax.0300s0041, Kalax.0122s0059, Kalax.0721s0013, Kalax.0668s0005, Kalax.0579s0025, Kalax.0130s0051, Kalax.0140s0063, Kalax.0327s0039, Kalax.0244s0026, Kalax.1182s0014, Kalax.0025s0023, Kalax.0008s0130, Kalax.0114s0044, Kalax.0364s0024, Kalax.0006s0221, Kalax.0309s0006, Kalax.0501s0021, Kalax.0146s0059, Kalax.0062s0083, Kalax.0117s0091, Kalax.0007s0037, Kalax.0329s0051,
Kalax.0036s0026, Kalax.0052s0053, Kalax.0216s0023, Kalax.0432s0020, Kalax.0660s0031, Kalax.1375s0007, Kalax.1142s0009, Kalax.0858s0001, Kalax.0560s0008, Kalax.0155s0045, Kalax.0025s0036, Kalax.0041s0065, Kalax.1082s0003, Kalax.0943s0003, Kalax.0563s0006, Kalax.0236s0061, Kalax.0445s0035, Kalax.0826s0010, Kalax.0396s0012, Kalax.0460s0026, Kalax.0349s0012, Kalax.0173s0017, Kalax.1063s0010, Kalax.0580s0011, Kalax.0027s0159,
Kalax.0051s0051, Kalax.0333s0025, Kalax.0351s0030, Kalax.1081s0006, Kalax.0473s0011, Kalax.0473s0038, Kalax.0032s0143, Kalax.0831s0006, Kalax.0012s0081, Kalax.0005s0042, Kalax.0113s0011, Kalax.0292s0001, Kalax.0539s0003, Kalax.0001s0044, Kalax.0022s0080, Kalax.0847s0013, Kalax.0028s0105, Kalax.0204s0043, Kalax.0238s0071, Kalax.0189s0049, Kalax.1383s0005, Kalax.0343s0015, Kalax.0104s0039, Kalax.0054s0054, Kalax.0003s0288,
Kalax.0262s0063, Kalax.0519s0002, Kalax.0198s0044, Kalax.1103s0009, Kalax.0030s0010, Kalax.0319s0048, Kalax.0010s0105, Kalax.0008s0031, Kalax.1920s0001, Kalax.0481s0018, Kalax.0152s0093, Kalax.0204s0033, Kalax.0601s0020, Kalax.0842s0001, Kalax.1137s0003, Kalax.1110s0008, Kalax.0024s0066, Kalax.0458s0016, Kalax.0502s0003, Kalax.0483s0026, Kalax.0071s0028, Kalax.0022s0137, Kalax.0608s0026, Kalax.0090s0036, Kalax.0833s0007,
Kalax.0175s0020, Kalax.0061s0061, Kalax.0516s0022, Kalax.0543s0038, Kalax.0204s0062, Kalax.0302s0037, Kalax.0177s0041, Kalax.0543s0015, Kalax.0592s0003, Kalax.0141s0051, Kalax.0319s0029, Kalax.0060s0011, Kalax.0089s0086, Kalax.0238s0070, Kalax.0331s0020, Kalax.0067s0093, Kalax.0035s0033, Kalax.0231s0029, Kalax.0828s0022, Kalax.0027s0134, Kalax.0355s0030, Kalax.0127s0058, Kalax.0196s0099, Kalax.0835s0002, Kalax.0483s0022,
Kalax.0100s0046, Kalax.0790s0003, Kalax.0169s0056, Kalax.1327s0004, Kalax.0385s0045, Kalax.0073s0014, Kalax.0162s0084, Kalax.0057s0056, Kalax.0422s0003, Kalax.0213s0049, Kalax.0040s0039, Kalax.0205s0018, Kalax.0614s0008, Kalax.0039s0048, Kalax.0362s0013, Kalax.0311s0025, Kalax.0037s0024, Kalax.0067s0105, Kalax.0239s0039, Kalax.0039s0072, Kalax.0056s0012, Kalax.0136s0084, Kalax.1272s0003, Kalax.0056s0011, Kalax.0492s0006,
Kalax.0080s0059, Kalax.0129s0036, Kalax.0368s0019, Kalax.0492s0019, Kalax.0034s0113, Kalax.0352s0046, Kalax.0540s0010, Kalax.0010s0256, Kalax.0298s0024, Kalax.0104s0089, Kalax.0004s0014, Kalax.0015s0009, Kalax.0206s0048, Kalax.0009s0100, Kalax.0103s0073, Kalax.0644s0011, Kalax.0034s0101, Kalax.0032s0141, Kalax.0457s0034, Kalax.0061s0129, Kalax.0370s0033, Kalax.0100s0081, Kalax.0182s0052, Kalax.0172s0049, Kalax.0565s0022,
Kalax.1699s0002, Kalax.0112s0067, Kalax.0009s0165, Kalax.0322s0014, Kalax.1021s0002, Kalax.0317s0006, Kalax.0081s0093, Kalax.0159s0034, Kalax.0036s0125, Kalax.0216s0035, Kalax.0209s0016, Kalax.0544s0029, Kalax.0541s0021, Kalax.0528s0008, Kalax.0329s0027, Kalax.0380s0026, Kalax.0297s0049, Kalax.0236s0049, Kalax.0917s0002, Kalax.0407s0015, Kalax.0377s0012, Kalax.0375s0031, Kalax.0518s0010, Kalax.0132s0041, Kalax.0039s0121,
Kalax.0287s0008, Kalax.0927s0004, Kalax.0328s0029, Kalax.1263s0007, Kalax.0016s0019, Kalax.1441s0001, Kalax.0466s0008, Kalax.0601s0014, Kalax.1083s0003, Kalax.0654s0013, Kalax.0026s0118, Kalax.0082s0072, Kalax.0093s0072, Kalax.0228s0037, Kalax.0340s0029, Kalax.0034s0099, Kalax.0502s0020, Kalax.0693s0020, Kalax.0235s0001, Kalax.0006s0223, Kalax.0227s0049, Kalax.0144s0067, Kalax.0217s0074, Kalax.0008s0217, Kalax.0010s0114,
Kalax.0250s0027, Kalax.0887s0006, Kalax.0598s0019, Kalax.0140s0025, Kalax.0275s0005, Kalax.0204s0072, Kalax.0935s0011, Kalax.0218s0048, Kalax.0232s0009, Kalax.0492s0044, Kalax.0201s0005, Kalax.0638s0019, Kalax.0030s0148, Kalax.0043s0053, Kalax.0375s0056, Kalax.0567s0014, Kalax.0728s0010, Kalax.0163s0029, Kalax.1023s0009, Kalax.0079s0050, Kalax.0004s0282, Kalax.0031s0047, Kalax.0174s0035, Kalax.0039s0098, Kalax.0045s0015,
Kalax.0935s0002, Kalax.0171s0036, Kalax.0210s0036, Kalax.0277s0020, Kalax.0001s0240, Kalax.0330s0016, Kalax.0033s0015, Kalax.0088s0062, Kalax.0712s0003, Kalax.0051s0041, Kalax.0008s0197, Kalax.0048s0095, Kalax.0044s0041, Kalax.0037s0117, Kalax.0823s0002, Kalax.0168s0022, Kalax.0306s0007, Kalax.0569s0005, Kalax.0445s0010, Kalax.0911s0003, Kalax.0540s0013, Kalax.0136s0096, Kalax.0008s0178, Kalax.0310s0042, Kalax.1319s0003,
Kalax.0277s0008, Kalax.0669s0011, Kalax.0884s0013, Kalax.1519s0002, Kalax.0014s0156, Kalax.0190s0042, Kalax.0074s0004, Kalax.0087s0027, Kalax.0350s0022, Kalax.0028s0058, Kalax.0001s0162, Kalax.0067s0035, Kalax.0011s0119, Kalax.0067s0083, Kalax.0275s0049, Kalax.1101s0010, Kalax.0045s0032, Kalax.0104s0042, Kalax.0034s0054, Kalax.1434s0010, Kalax.0078s0058, Kalax.0044s0098, Kalax.0244s0007, Kalax.0017s0145, Kalax.0146s0083,
Kalax.0868s0006, Kalax.0002s0124, Kalax.0076s0078, Kalax.0004s0048, Kalax.0014s0143, Kalax.0282s0004, Kalax.0279s0030, Kalax.0370s0005, Kalax.0073s0005, Kalax.0125s0038, Kalax.0451s0025, Kalax.1376s0003, Kalax.1800s0002, Kalax.0080s0016, Kalax.0277s0059, Kalax.0404s0015, Kalax.0302s0051, Kalax.0621s0010, Kalax.0267s0015, Kalax.1379s0006, Kalax.0009s0030, Kalax.0010s0091, Kalax.0019s0025, Kalax.0091s0090, Kalax.0658s0012,
Kalax.0335s0014, Kalax.0517s0008, Kalax.0072s0016, Kalax.0150s0046, Kalax.0112s0011, Kalax.1260s0005, Kalax.0063s0091, Kalax.0007s0173, Kalax.0658s0019, Kalax.0053s0094, Kalax.0124s0040, Kalax.0069s0050, Kalax.0234s0007, Kalax.0381s0013, Kalax.0399s0004, Kalax.0653s0012, Kalax.0045s0136, Kalax.0018s0110, Kalax.0152s0006, Kalax.0217s0013, Kalax.0133s0059, Kalax.0022s0083, Kalax.0379s0033, Kalax.0002s0282, Kalax.0144s0003
